7-cyano-7-deazaguanine biosynthesis in Fictibacillus enclensis

Class: Purine metabolism. Proteins placed by automatic annotation (unreviewed entries).

Member: 6-carboxytetrahydropterin synthase (EC 4.1.2.50). Genes: AS030_13775 (A0A0V8J9M8)
  7,8-dihydroneopterin 3'-triphosphate + H2O = 6-carboxy-5,6,7,8-tetrahydropterin + triphosphate + acetaldehyde + 2 H(+) [RHEA:27966]
Member: 7-carboxy-7-deazaguanine synthase (EC 4.3.99.3). Genes: queE (AS030_13780, A0A0V8J9G3)
  6-carboxy-5,6,7,8-tetrahydropterin + H(+) = 7-carboxy-7-carbaguanine + NH4(+) [RHEA:27974]
Member: 7-cyano-7-deazaguanine synthase (EC 6.3.4.20). Genes: queC (AS030_13785, A0A0V8J9R3)
  7-carboxy-7-carbaguanine + NH4(+) + 2 ATP = 7-cyano-7-carbaguanine + 2 AMP + 2 diphosphate + 2 H(+) [RHEA:27982]
